Cell cycle organisation > mitosis and meiosis > chromatin condensation > condensin I complex > component CAP-H
Magnolia biondii, MapMan bin assignment (PLAZA 5.0)

Identifier: 13.3.1.2.3
Parent bin: Cell cycle organisation > mitosis and meiosis > chromatin condensation > condensin I complex

Genes assigned to this bin (1):
- MBI07_g01730_MAGBIO
